A KEGG organism pathway
Organism: Bactrocera dorsalis (oriental fruit fly) (Eukaryotes > Animals > Insects > Diptera)
Genes are placed on KEGG's reference pathway by orthology. The organism may not use every step.

## Reactions
* Malonyl-[acp] methyl ester => 3-Ketoglutaryl-[acp] methyl ester. Malonyl-[acp] methyl ester + Malonyl-[acyl-carrier protein] <=> 3-Ketoglutaryl-[acp] methyl ester + CO2 + Acyl-carrier protein (R10115, EC 2.3.1.179). Catalysed by 3-oxoacyl-[acyl-carrier-protein] synthase II: 105234158.
* Glutaryl-[acp] methyl ester => 3-Ketopimeloyl-[acp] methyl ester. Glutaryl-[acp] methyl ester + Malonyl-[acyl-carrier protein] <=> 3-Ketopimeloyl-[acp] methyl ester + CO2 + Acyl-carrier protein (R10119, EC 2.3.1.179). Catalysed by 3-oxoacyl-[acyl-carrier-protein] synthase II: 105234158.
* Biotin => Biotinyl-5'-AMP. ATP + Biotin <=> Diphosphate + Biotinyl-5'-AMP (R01074, EC 6.3.4.10, 6.3.4.11, 6.3.4.15, 6.3.4.9). Catalysed by biotin---protein ligase: Hcs (105225980).
* Biotinyl-5'-AMP => Holo-[carboxylase]. Biotinyl-5'-AMP + Apo-[carboxylase] <=> AMP + Holo-[carboxylase] (R05145, EC 6.3.4.10, 6.3.4.11, 6.3.4.15, 6.3.4.9). Catalysed by biotin---protein ligase: Hcs.

The pathway described above: Biotin metabolism - Bactrocera dorsalis (oriental fruit fly)
KEGG pathway bdr00780
Class: Metabolism > Metabolism of cofactors and vitamins
